Threonine biosynthesis in Puniceicoccus CR14

Genome GCF_033100135.1 (Verrucomicrobiota); 1 of 3 orthologous groups present.

- ThrC, Threonine synthase (COG0498; EC 4.2.3.1): RZN69_RS05980 (WP_317835158.1, 461 aa)
  O-phospho-L-homoserine + H2O = L-threonine + phosphate
Not found in this genome: ThrB (COG0083), SrkA (COG2334)
